Urea degradation in Derxia gummosa DSM 723

Class: Nitrogen metabolism. Proteins placed by automatic annotation (unreviewed entries).

Sub-pathway: CO(2) and NH(3) from urea (urease route)
Step 1 of 1: urease (EC 3.5.1.5). Genes: ureB (A0A8B6X326), ureC (A0A8B6X397), ureA (A0A8B6X3V7)
  urea + 2 H2O + H(+) = hydrogencarbonate + 2 NH4(+) [RHEA:20557]
